A KEGG organism pathway
Organism: Pirellulimonas nuda (Prokaryotes > Bacteria > Planctomycetota > Pirellulimonas)
The steps and any description are KEGG's general ones. This genome's genes are matched to them by orthology.

Reaction sequence 1 (genes listed for only part of it)
1. Palmitoyl-CoA => trans-Hexadec-2-enoyl-CoA. Reaction R01279. No gene is listed for this step.
2. trans-Hexadec-2-enoyl-CoA <=> (S)-3-Hydroxyhexadecanoyl-CoA. (S)-3-Hydroxyhexadecanoyl-CoA <=> trans-Hexadec-2-enoyl-CoA + H2O (R04738, EC 4.2.1.17). Catalysed by 3-hydroxyacyl-CoA dehydrogenase / enoyl-CoA hydratase / 3-hydroxybutyryl-CoA epimerase / enoyl-CoA isomerase: fadB (Pla175_50240).
3. (S)-3-Hydroxyhexadecanoyl-CoA <=> 3-Oxopalmitoyl-CoA. (S)-3-Hydroxyhexadecanoyl-CoA + NAD+ <=> 3-Oxopalmitoyl-CoA + NADH + H+ (R04737, EC 1.1.1.35). Catalysed by 3-hydroxyacyl-CoA dehydrogenase / enoyl-CoA hydratase / 3-hydroxybutyryl-CoA epimerase / enoyl-CoA isomerase: fadB.
4. 3-Oxopalmitoyl-CoA <=> Tetradecanoyl-CoA + Acetyl-CoA. Tetradecanoyl-CoA + Acetyl-CoA <=> CoA + 3-Oxopalmitoyl-CoA (R03991, EC 2.3.1.16). Catalysed by acetyl-CoA acyltransferase: fadA (Pla175_47410).
5. Tetradecanoyl-CoA => trans-Tetradec-2-enoyl-CoA. Reaction R03990. No gene is listed for this step.
6. trans-Tetradec-2-enoyl-CoA <=> (S)-3-Hydroxytetradecanoyl-CoA. (S)-3-Hydroxytetradecanoyl-CoA <=> trans-Tetradec-2-enoyl-CoA + H2O (R04740, EC 4.2.1.17). Catalysed by 3-hydroxyacyl-CoA dehydrogenase / enoyl-CoA hydratase / 3-hydroxybutyryl-CoA epimerase / enoyl-CoA isomerase: fadB.
7. (S)-3-Hydroxytetradecanoyl-CoA <=> 3-Oxotetradecanoyl-CoA. (S)-3-Hydroxytetradecanoyl-CoA + NAD+ <=> 3-Oxotetradecanoyl-CoA + NADH (R04739, EC 1.1.1.35). Catalysed by 3-hydroxyacyl-CoA dehydrogenase / enoyl-CoA hydratase / 3-hydroxybutyryl-CoA epimerase / enoyl-CoA isomerase: fadB.
8. 3-Oxotetradecanoyl-CoA <=> Lauroyl-CoA + Acetyl-CoA. Lauroyl-CoA + Acetyl-CoA <=> CoA + 3-Oxotetradecanoyl-CoA (R03858, EC 2.3.1.16). Catalysed by acetyl-CoA acyltransferase: fadA.
9. Lauroyl-CoA => 2-trans-Dodecenoyl-CoA. Reaction R03857. No gene is listed for this step.
10. 2-trans-Dodecenoyl-CoA <=> (S)-3-Hydroxydodecanoyl-CoA. (S)-3-Hydroxydodecanoyl-CoA <=> 2-trans-Dodecenoyl-CoA + H2O (R04170, EC 4.2.1.17). Catalysed by 3-hydroxyacyl-CoA dehydrogenase / enoyl-CoA hydratase / 3-hydroxybutyryl-CoA epimerase / enoyl-CoA isomerase: fadB.
11. (S)-3-Hydroxydodecanoyl-CoA <=> 3-Oxododecanoyl-CoA. (S)-3-Hydroxydodecanoyl-CoA + NAD+ <=> 3-Oxododecanoyl-CoA + NADH + H+ (R04741, EC 1.1.1.35). Catalysed by 3-hydroxyacyl-CoA dehydrogenase / enoyl-CoA hydratase / 3-hydroxybutyryl-CoA epimerase / enoyl-CoA isomerase: fadB.
12. 3-Oxododecanoyl-CoA <=> Decanoyl-CoA + Acetyl-CoA. Decanoyl-CoA + Acetyl-CoA <=> CoA + 3-Oxododecanoyl-CoA (R04742, EC 2.3.1.16). Catalysed by acetyl-CoA acyltransferase: fadA.
13. Decanoyl-CoA => trans-Dec-2-enoyl-CoA. Reaction R04754. No gene is listed for this step.
14. trans-Dec-2-enoyl-CoA <=> (S)-Hydroxydecanoyl-CoA. (S)-Hydroxydecanoyl-CoA <=> trans-Dec-2-enoyl-CoA + H2O (R04744, EC 4.2.1.17). Catalysed by 3-hydroxyacyl-CoA dehydrogenase / enoyl-CoA hydratase / 3-hydroxybutyryl-CoA epimerase / enoyl-CoA isomerase: fadB.
15. (S)-Hydroxydecanoyl-CoA <=> 3-Oxodecanoyl-CoA. Reaction R04743. No gene is listed for this step.
16. 3-Oxodecanoyl-CoA <=> Octanoyl-CoA + Acetyl-CoA. Octanoyl-CoA + Acetyl-CoA <=> CoA + 3-Oxodecanoyl-CoA (R03778, EC 2.3.1.16). Catalysed by acetyl-CoA acyltransferase: fadA.
17. Octanoyl-CoA => trans-Oct-2-enoyl-CoA. Reaction R03777. No gene is listed for this step.
18. trans-Oct-2-enoyl-CoA <=> (S)-3-Hydroxyoctanoyl-CoA. (S)-3-Hydroxyoctanoyl-CoA <=> trans-Oct-2-enoyl-CoA + H2O (R04746, EC 4.2.1.17). Catalysed by 3-hydroxyacyl-CoA dehydrogenase / enoyl-CoA hydratase / 3-hydroxybutyryl-CoA epimerase / enoyl-CoA isomerase: fadB.
19. (S)-3-Hydroxyoctanoyl-CoA <=> 3-Oxooctanoyl-CoA. (S)-3-Hydroxyoctanoyl-CoA + NAD+ <=> 3-Oxooctanoyl-CoA + NADH + H+ (R04745, EC 1.1.1.35). Catalysed by 3-hydroxyacyl-CoA dehydrogenase / enoyl-CoA hydratase / 3-hydroxybutyryl-CoA epimerase / enoyl-CoA isomerase: fadB.
20. 3-Oxooctanoyl-CoA <=> Hexanoyl-CoA + Acetyl-CoA. Hexanoyl-CoA + Acetyl-CoA <=> CoA + 3-Oxooctanoyl-CoA (R04747, EC 2.3.1.16). Catalysed by acetyl-CoA acyltransferase: fadA.
21. Hexanoyl-CoA => trans-Hex-2-enoyl-CoA. Reaction R04751. No gene is listed for this step.
22. trans-Hex-2-enoyl-CoA <=> (S)-Hydroxyhexanoyl-CoA. (S)-Hydroxyhexanoyl-CoA <=> trans-Hex-2-enoyl-CoA + H2O (R04749, EC 4.2.1.17). Catalysed by 3-hydroxyacyl-CoA dehydrogenase / enoyl-CoA hydratase / 3-hydroxybutyryl-CoA epimerase / enoyl-CoA isomerase: fadB.
23. (S)-Hydroxyhexanoyl-CoA <=> 3-Oxohexanoyl-CoA. (S)-Hydroxyhexanoyl-CoA + NAD+ <=> 3-Oxohexanoyl-CoA + NADH + H+ (R04748, EC 1.1.1.35). Catalysed by 3-hydroxyacyl-CoA dehydrogenase / enoyl-CoA hydratase / 3-hydroxybutyryl-CoA epimerase / enoyl-CoA isomerase: fadB.
24. 3-Oxohexanoyl-CoA <=> Butanoyl-CoA + Acetyl-CoA. Acetyl-CoA + Butanoyl-CoA <=> CoA + 3-Oxohexanoyl-CoA (R01177, EC 2.3.1.16). Catalysed by acetyl-CoA acyltransferase: fadA.
25. Butanoyl-CoA => Crotonoyl-CoA. Reaction R01175. No gene is listed for this step.
26. Crotonoyl-CoA <=> (S)-3-Hydroxybutanoyl-CoA. (S)-3-Hydroxybutanoyl-CoA <=> Crotonoyl-CoA + H2O (R03026, EC 4.2.1.17). Catalysed by 3-hydroxyacyl-CoA dehydrogenase / enoyl-CoA hydratase / 3-hydroxybutyryl-CoA epimerase / enoyl-CoA isomerase: fadB.
27. (S)-3-Hydroxybutanoyl-CoA <=> Acetoacetyl-CoA. (S)-3-Hydroxybutanoyl-CoA + NAD+ <=> Acetoacetyl-CoA + NADH + H+ (R01975, EC 1.1.1.35). Catalysed by 3-hydroxyacyl-CoA dehydrogenase / enoyl-CoA hydratase / 3-hydroxybutyryl-CoA epimerase / enoyl-CoA isomerase: fadB.
28. Acetoacetyl-CoA <=> Acetyl-CoA. 2 Acetyl-CoA <=> CoA + Acetoacetyl-CoA (R00238, EC 2.3.1.16). Catalysed by acetyl-CoA acyltransferase: fadA.

Further reactions
- Hexadecanoic acid <=> Palmitoyl-CoA. ATP + Hexadecanoic acid + CoA <=> AMP + Palmitoyl-CoA + Diphosphate (R01280, EC 6.2.1.3). Catalysed by long-chain-fatty-acid---CoA ligase: lcfB_1 (Pla175_06880), Pla175_40300.
- (S)-3-Hydroxybutanoyl-CoA <=> (R)-3-Hydroxybutanoyl-CoA (R03276, EC 5.1.2.3). Catalysed by 3-hydroxyacyl-CoA dehydrogenase / enoyl-CoA hydratase / 3-hydroxybutyryl-CoA epimerase / enoyl-CoA isomerase: fadB.
- Acyl-carrier protein + Long-chain fatty acid <=> Long-chain acyl-[acyl-carrier protein]. ATP + Long-chain fatty acid + Acyl-carrier protein <=> AMP + Diphosphate + Long-chain acyl-[acyl-carrier protein] (R01406, EC 6.2.1.20). Catalysed by acyl-[acyl-carrier-protein]-phospholipid O-acyltransferase / long-chain-fatty-acid--[acyl-carrier-protein] ligase: aas (Pla175_45030).
- cis,cis-3,6-Dodecadienoyl-CoA <=> trans,cis-Lauro-2,6-dienoyl-CoA (R04756, EC 5.3.3.8). Catalysed by 3-hydroxyacyl-CoA dehydrogenase / enoyl-CoA hydratase / 3-hydroxybutyryl-CoA epimerase / enoyl-CoA isomerase: fadB.
- Primary alcohol <=> Aldehyde. Primary alcohol + NAD+ <=> Aldehyde + NADH + H+ (R00623, EC 1.1.1.1). Catalysed by alcohol dehydrogenase: adhT_3 (Pla175_45490).
- Aldehyde <=> Fatty acid. Aldehyde + NAD+ + H2O <=> Fatty acid + NADH + H+ (R00631, EC 1.2.1.3). Catalysed by aldehyde dehydrogenase (NAD+): puuC (Pla175_07980).

This pathway is Fatty acid degradation - Pirellulimonas nuda.
KEGG pathway pnd00071
Class: Metabolism > Lipid metabolism

Modules complete in this genome
- beta-Oxidation, acyl-CoA synthesis (M00086)
